Biosynthesis of protectin and resolvin conjugates in tissue regeneration (PCTR and RCTR)

Organism: Dictyostelium discoideum
Source: Reactome R-DDI-9026766; GO: long-chain fatty acid biosynthetic process (GO:0042759)

Inferred computationally, by protein orthology, from the curated human pathway; names of forms and residue numbers follow that pathway's proteins.

Part of: Biosynthesis of DHA-derived sulfido conjugates

PMID: 25713027, 25359497, 28802833

Steps:

Step 1: LTC4S trimer transfers GSH to 7S(8)-epoxy-17(S)-HDHA to form RCTR1
7S(8)-epoxy-17(S)-HDHA + GSH => RCTR1
Compartment: cytosol
Catalysed by: LTC4S trimer [endoplasmic reticulum membrane], glutathione transferase activity (EC 2.5.1.18)
Where:
  7S(8)-epoxy-17(S)-HDHA = 7S(8)-epoxy-17(S)-hydroxydocosahexaenoic acid
  GSH = glutathionate(1-)
  RCTR1 = (8S)-glutathionyl-(7R,17S)-dihydroxy-(4Z,9,11,13Z,15E,19Z)-docosahexaenoate(2-)
  LTC4S trimer = complex of 3 mgst(1-150)
PMID: 25713027, 27791009

Members (1): mgst